Chaperonin-mediated protein folding

Organism: Saccharomyces cerevisiae
Source: Reactome R-SCE-390466; GO: protein folding (GO:0006457)

Inferred computationally, by protein orthology, from the curated human pathway; names of forms and residue numbers follow that pathway's proteins.

References, PMID: 9630229, 12697815, 11868281, 12354605, 15519848, 10753735, 11580265, 18708324

Parent pathway: Protein folding
Contains the pathways:
- Cooperation of PDCL (PhLP1) and TRiC/CCT in G-protein beta folding
- Association of TriC/CCT with target proteins during biosynthesis

Members (sub-pathways included) (12): CCT2, CCT3, CCT4, CCT5, CCT6, CCT7, CCT8, LCB4, LCB5, STE4, TCP1, TIM54